Glycogen biosynthesis in Shewanella violacea DSS12

Class: Glycan biosynthesis. Proteins placed by automatic annotation (unreviewed entries).

Member: glucose-1-phosphate adenylyltransferase (EC 2.7.7.27). Genes: glgC (SVI_1078, D4ZHA0)
  alpha-D-glucose 1-phosphate + ATP + H(+) = ADP-alpha-D-glucose + diphosphate [RHEA:12120]
Other members. Genes: glgB (SVI_1074, D4ZH96)
